Menaquinone biosynthesis in Winkia neuii

Class: Quinol/quinone metabolism. Proteins placed by automatic annotation (unreviewed entries).

Sub-pathway: menaquinol from 1,4-dihydroxy-2-naphthoate
Step 1 of 2: 1,4-dihydroxy-2-naphthoate polyprenyltransferase (EC 2.5.1.74). Genes: menA (CYJ19_07360, A0A2I1ILL9)
  an all-trans-polyprenyl diphosphate + 1,4-dihydroxy-2-naphthoate + H(+) = a 2-demethylmenaquinol + CO2 + diphosphate [RHEA:26478]
Step 2 of 2: demethylmenaquinone methyltransferase (EC 2.1.1.163). Genes: menG (CYJ19_07405, A0A2I1ILM4)
  a 2-demethylmenaquinol + S-adenosyl-L-methionine = a menaquinol + S-adenosyl-L-homocysteine + H(+) [RHEA:42640]

Not placed at a step:
Member: o-succinylbenzoate synthase (EC 4.2.1.113). Genes: menC (CYJ19_07385, A0A2I1IM31)
  (1R,6R)-6-hydroxy-2-succinyl-cyclohexa-2,4-diene-1-carboxylate = 2-succinylbenzoate + H2O [RHEA:10196]
Member: 2-succinyl-5-enolpyruvyl-6-hydroxy-3-cyclohexene-1-carboxylic-acid synthase (EC 2.2.1.9). Genes: menD (CYJ19_07390, A0A2I1ILM5)
  isochorismate + 2-oxoglutarate + H(+) = 5-enolpyruvoyl-6-hydroxy-2-succinyl-cyclohex-3-ene-1-carboxylate + CO2 [RHEA:25593]
Member: 1,4-dihydroxy-2-naphthoyl-CoA synthase (EC 4.1.3.36). Genes: menB (CYJ19_07375, A0A2I1ILM8)
  2-succinylbenzoyl-CoA + H(+) = 1,4-dihydroxy-2-naphthoyl-CoA + H2O [RHEA:26562]
